EMBL GEMs Aequorivita sublithincola DSM 14238: Glutamate metabolism
Organism: Aequorivita sublithincola DSM 14238
5 reactions and 7 genes.
The model file names no subsystems; reactions are grouped by the subsystem or pathway that their identifiers have in BiGG, VMH, KEGG or MetaCyc, so a group may be only a fragment of its pathway.

1. Glutaminase, EC 6.3.5.5
   L-Glutamine + H2O → L-Glutamate + Ammonium  (periplasm)
   Genes: WP_014782192.1

2. Glutamine synthetase, EC 6.3.1.2
   ATP + L-Glutamate + Ammonium → ADP + L-Glutamine + H+ + Phosphate  (cytosol)
   Genes: WP_014781182.1

3. Glutaminase, EC 6.3.5.5
   L-Glutamine + H2O → L-Glutamate + Ammonium  (cytosol)
   Genes: WP_014782903.1 or WP_014783241.1

4. Glutamate dehydrogenase  NAD, EC 1.4.1.4
   L-Glutamate + H2O + Nicotinamide adenine dinucleotide → 2-Oxoglutarate + H+ + Nicotinamide adenine dinucleotide - reduced + Ammonium  (cytosol)
   Genes: WP_014782218.1 or WP_014782294.1

5. Glutamate dehydrogenase (NADP), EC 1.4.1.4
   L-Glutamate + H2O + Nicotinamide adenine dinucleotide phosphate ⇌ 2-Oxoglutarate + H+ + Nicotinamide adenine dinucleotide phosphate - reduced + Ammonium  (cytosol)
   Genes: WP_014782294.1 or WP_014782438.1